DNA replication in Mycolicibacterium smegmatis MC2 155

Class: Genetic information processing. Proteins placed by automatic annotation (unreviewed entries).

Member: ribonucleoside-diphosphate reductase (EC 1.17.4.1). Genes: MSMEG_1033 (A0QR94), nrdF2 (MSMEI_1002, I7FIW0)
  a 2'-deoxyribonucleoside 5'-diphosphate + [thioredoxin]-disulfide + H2O = a ribonucleoside 5'-diphosphate + [thioredoxin]-dithiol [RHEA:23252]
